Organism: Arthrobacter echini. Proteins placed by automatic annotation (unreviewed entries).

Member: 3-hydroxyacyl-CoA dehydrogenase (EC 1.1.1.35). Genes: E8P82_06110 (A0A4S5E666), FQ377_05605 (A0A5D0XSD8)
  a (3S)-3-hydroxyacyl-CoA + NAD(+) = a 3-oxoacyl-CoA + NADH + H(+) [RHEA:22432]

Pathway: fatty acid beta-oxidation (lipid metabolism) in Arthrobacter echini.
